Cytoskeleton organisation > microtubular network > microtubule dynamics > microtubule growth pause state regulator (SPR2)
Spirodela polyrhiza, MapMan bin assignment (PLAZA 5.0)

Identifier: 20.1.5.3
Parent bin: Cytoskeleton organisation > microtubular network > microtubule dynamics

Genes assigned to this bin (2):
- Spipo0G0173200
- Spipo7G0016600
